L-serine biosynthesis in Acromyrmex charruanus

Class: Amino-acid biosynthesis. Proteins placed by automatic annotation (unreviewed entries).

Sub-pathway: L-serine from 3-phospho-D-glycerate
Step 1 of 3: phosphoglycerate dehydrogenase (EC 1.1.1.95). Genes: Phgdh (G6Z76_0009385, A0A836GC92)
  (2R)-3-phosphoglycerate + NAD(+) = 3-phosphooxypyruvate + NADH + H(+) [RHEA:12641]

Not placed at a step:
Other members. Genes: Psph (G6Z76_0003478, A0A836K552)
